External stimuli response > temperature > sensing and signalling > transcriptional coactivator (HEMERA)
Oryza sativa ssp. japonica, MapMan bin assignment (PLAZA 5.0)

Identifier: 26.4.1.3
Parent bin: External stimuli response > temperature > sensing and signalling

Genes assigned to this bin (1):
- LOC4325601 (protein PLASTID TRANSCRIPTIONALLY ACTIVE 12, chloroplastic-like)
